Chromatin organisation > post-translational histone modification > histone phosphorylation
Zostera marina, MapMan bin assignment (PLAZA 5.0)

Identifier: 12.3.5
Parent bin: Chromatin organisation > post-translational histone modification
Child terms with annotated genes: Chromatin organisation > post-translational histone modification > histone phosphorylation > protein kinase (AURORA) (2); Chromatin organisation > post-translational histone modification > histone phosphorylation > protein kinase (MLK) (5); Chromatin organisation > post-translational histone modification > histone phosphorylation > protein kinase (Haspin) (1)

Chromatin organisation > post-translational histone modification > histone phosphorylation > protein kinase (AURORA) (2):
Zosma01g07440, Zosma06g03230

Chromatin organisation > post-translational histone modification > histone phosphorylation > protein kinase (MLK) (5):
- Zosma05g02400
- Zosma05g13360
- Zosma05g32840
- Zosma01g10300
- Zosma01g00390

Chromatin organisation > post-translational histone modification > histone phosphorylation > protein kinase (Haspin) (1):
Zosma03g18130
